Propanoate degradation in Chimaeribacter coloradensis

Class: Organic acid metabolism. Proteins placed by automatic annotation (unreviewed entries).

Member: aconitate hydratase (EC 4.2.1.3); 2-methylisocitrate dehydratase (EC 4.2.1.99). Genes: acnB (CYR32_05960, A0A2N5E9E1)
  citrate = D-threo-isocitrate [RHEA:10336]
  (2S,3R)-3-hydroxybutane-1,2,3-tricarboxylate = 2-methyl-cis-aconitate + H2O [RHEA:17941]
